Pathway: Nicotinate and nicotinamide metabolism - Shewanella avicenniae
KEGG pathway savi00760
Organism: Shewanella avicenniae (Prokaryotes > Bacteria > other Gammaproteobacteria > Shewanella)
The steps and any description are KEGG's general ones. This genome's genes are matched to them by orthology.
Only part of this genome's gene assignments is listed here.
Class: Metabolism > Metabolism of cofactors and vitamins

NAD biosynthesis, aspartate => quinolinate => NAD (module M00115, complete in this genome)
1. L-Aspartate => Iminoaspartate. L-Aspartate + Oxygen <=> Iminoaspartate + Hydrogen peroxide (R00481, EC 1.4.3.16). Catalysed by L-aspartate oxidase: nadB (JYB87_05570).
2. Iminoaspartate => Quinolinate. Quinolinate + 2 H2O + Orthophosphate <=> Iminoaspartate + Glycerone phosphate (R04292, EC 2.5.1.72). Catalysed by quinolinate synthase: nadA (JYB87_09335).
3. Quinolinate => Nicotinate D-ribonucleotide. Nicotinate D-ribonucleotide + Diphosphate + CO2 <=> Quinolinate + 5-Phospho-alpha-D-ribose 1-diphosphate (R03348, EC 2.4.2.19). Catalysed by nicotinate-nucleotide pyrophosphorylase (carboxylating): nadC (JYB87_01805).
4. Nicotinate D-ribonucleotide <=> Deamino-NAD+. ATP + Nicotinate D-ribonucleotide <=> Diphosphate + Deamino-NAD+ (R03005, EC 2.7.7.18). Catalysed by nicotinate-nucleotide adenylyltransferase: nadD (JYB87_04975).
5. Deamino-NAD+ => NAD+. ATP + Deamino-NAD+ + Ammonia <=> AMP + Diphosphate + NAD+ (R00189, EC 6.3.1.5). Catalysed by NAD+ synthase: nadE (JYB87_07815).

Further reactions
  Nicotinate D-ribonucleotide <=> Nicotinate. Nicotinate D-ribonucleotide + Diphosphate + ADP + Orthophosphate <=> Nicotinate + 5-Phospho-alpha-D-ribose 1-diphosphate + ATP + H2O + H+ (R01724, EC 6.3.4.21). Catalysed by nicotinate phosphoribosyltransferase: pncB (JYB87_16025).
  Nicotinate D-ribonucleotide => Nicotinate D-ribonucleoside. Nicotinate D-ribonucleotide + H2O <=> Nicotinate D-ribonucleoside + Orthophosphate (R03346, EC 3.1.3.5). Catalysed by 5'-nucleotidase: JYB87_10485; 5'/3'-nucleotidase: surE (JYB87_05920).
  Nicotinate D-ribonucleoside <=> Nicotinate. Nicotinate D-ribonucleoside + Orthophosphate <=> Nicotinate + alpha-D-Ribose 1-phosphate + H+ (R02295, EC 2.4.2.1). Catalysed by purine-nucleoside phosphorylase: deoD (JYB87_04595).
  Deamino-NAD+ => Nicotinate D-ribonucleotide. Deamino-NAD+ + H2O <=> AMP + Nicotinate D-ribonucleotide (R03004, EC 3.6.1.9). Catalysed by nucleoside triphosphate diphosphatase: mazG (JYB87_05885).
  NAD+ => Nicotinamide D-ribonucleotide. NAD+ + H2O <=> AMP + Nicotinamide D-ribonucleotide (R00103, EC 3.6.1.9). Catalysed by nucleoside triphosphate diphosphatase: mazG.
  Nicotinamide D-ribonucleotide <=> NAD+. ATP + Nicotinamide D-ribonucleotide <=> Diphosphate + NAD+ (R00137, EC 2.7.7.18). Catalysed by nicotinate-nucleotide adenylyltransferase: nadD.
  NAD+ => NADP+. ATP + NAD+ <=> ADP + NADP+ (R00104, EC 2.7.1.23). Catalysed by NAD+ kinase: nadK (JYB87_13750).
  NAD+ => Nicotinamide. NAD+ + Histone N6-acetyl-L-lysine + H2O <=> Nicotinamide + Histone-L-lysine + O-Acetyl-ADP-ribose + H+ (R10633, EC 2.3.1.286). Catalysed by NAD-dependent protein deacetylase/lipoamidase: cobB (JYB87_11440).
  NAD+ => Nicotinamide. NAD+ + Protein N6-acetyl-L-lysine + H2O <=> Nicotinamide + Protein lysine + O-Acetyl-ADP-ribose + H+ (R10634, EC 2.3.1.286). Catalysed by NAD-dependent protein deacetylase/lipoamidase: cobB.
  NAD+ <=> NADP+. NADPH + NAD+ + H+ <=> NADP+ + NADH + H+ (R13176, EC 7.1.1.1). Catalysed by proton-translocating NAD(P)+ transhydrogenase subunit beta: pntB (JYB87_03770).
  Nicotinamide D-ribonucleotide => Nicotinamide-beta-riboside. Nicotinamide D-ribonucleotide + H2O <=> Nicotinamide-beta-riboside + Orthophosphate (R02323, EC 3.1.3.5). Catalysed by 5'-nucleotidase: JYB87_10485; 5'/3'-nucleotidase: surE.
  Nicotinamide-beta-riboside <=> Nicotinamide. Nicotinamide-beta-riboside + Orthophosphate <=> Nicotinamide + alpha-D-Ribose 1-phosphate (R02294, EC 2.4.2.1). Catalysed by purine-nucleoside phosphorylase: deoD.

Modules complete in this genome
  NAD biosynthesis, aspartate => quinolinate => NAD (M00115)
